A KEGG organism pathway
Organism: Caballeronia cordobensis (Prokaryotes > Bacteria > Betaproteobacteria > Caballeronia)
Derived from the reference map by orthology, which does not show that the pathway is active here.

Reaction sequence 1 (genes listed for only part of it)
1. D-Glyceraldehyde 3-phosphate + Pyruvate <=> 1-Deoxy-D-xylulose 5-phosphate. Pyruvate + D-Glyceraldehyde 3-phosphate <=> 1-Deoxy-D-xylulose 5-phosphate + CO2 (R05636, EC 2.2.1.7). Catalysed by 1-deoxy-D-xylulose-5-phosphate synthase: dxs (BRPE67_BCDS14920).
2. 1-Deoxy-D-xylulose 5-phosphate => 2-C-Methyl-D-erythritol 4-phosphate. 2-C-Methyl-D-erythritol 4-phosphate + NADP+ <=> 1-Deoxy-D-xylulose 5-phosphate + NADPH + H+ (R05688, EC 1.1.1.267). Catalysed by 1-deoxy-D-xylulose-5-phosphate reductoisomerase: dxr (BRPE67_ACDS11000).
3. 2-C-Methyl-D-erythritol 4-phosphate => 4-(Cytidine 5'-diphospho)-2-C-methyl-D-erythritol. 2-C-Methyl-D-erythritol 4-phosphate + CTP <=> 4-(Cytidine 5'-diphospho)-2-C-methyl-D-erythritol + Diphosphate (R05633, EC 2.7.7.60). Catalysed by 2-C-methyl-D-erythritol 4-phosphate cytidylyltransferase: ispD (BRPE67_ACDS12410).
4. 4-(Cytidine 5'-diphospho)-2-C-methyl-D-erythritol => 2-Phospho-4-(cytidine 5'-diphospho)-2-C-methyl-D-erythritol. 4-(Cytidine 5'-diphospho)-2-C-methyl-D-erythritol + ATP <=> 2-Phospho-4-(cytidine 5'-diphospho)-2-C-methyl-D-erythritol + ADP (R05634, EC 2.7.1.148). Catalysed by 4-diphosphocytidyl-2-C-methyl-D-erythritol kinase: ispE (BRPE67_ACDS02370).
5. 2-Phospho-4-(cytidine 5'-diphospho)-2-C-methyl-D-erythritol => 2-C-Methyl-D-erythritol 2,4-cyclodiphosphate. 2-Phospho-4-(cytidine 5'-diphospho)-2-C-methyl-D-erythritol <=> 2-C-Methyl-D-erythritol 2,4-cyclodiphosphate + CMP (R05637, EC 4.6.1.12). Catalysed by 2-C-methyl-D-erythritol 2,4-cyclodiphosphate synthase: ispF (BRPE67_ACDS12420).
6. 2-C-Methyl-D-erythritol 2,4-cyclodiphosphate => 1-Hydroxy-2-methyl-2-butenyl 4-diphosphate. 2-C-Methyl-D-erythritol 2,4-cyclodiphosphate + 2 Reduced ferredoxin <=> 1-Hydroxy-2-methyl-2-butenyl 4-diphosphate + H2O + 2 Oxidized ferredoxin (R08689, EC 1.17.7.1). Catalysed by (E)-4-hydroxy-3-methylbut-2-enyl-diphosphate synthase: ispG (BRPE67_ACDS15940). Alternatively: 1-Hydroxy-2-methyl-2-butenyl 4-diphosphate + H2O + Oxidized flavodoxin <=> 2-C-Methyl-D-erythritol 2,4-cyclodiphosphate + Reduced flavodoxin (R10859, EC 1.17.7.3). Catalysed by (E)-4-hydroxy-3-methylbut-2-enyl-diphosphate synthase: ispG.
7. 1-Hydroxy-2-methyl-2-butenyl 4-diphosphate => Isopentenyl diphosphate. 1-Hydroxy-2-methyl-2-butenyl 4-diphosphate + 2 Reduced ferredoxin + 2 H+ <=> Isopentenyl diphosphate + 2 Oxidized ferredoxin + H2O (R05884, EC 1.17.7.4). Catalysed by 4-hydroxy-3-methylbut-2-en-1-yl diphosphate reductase: ispH (BRPE67_ACDS05500), ispH (BRPE67_BCDS00810).
8. Isopentenyl diphosphate <=> Dimethylallyl diphosphate. Reaction R01123. No gene is listed for this step.

Reaction sequence 2 (genes listed for only part of it)
1. Dimethylallyl diphosphate + Isopentenyl diphosphate => Geranyl diphosphate. Dimethylallyl diphosphate + Isopentenyl diphosphate <=> Diphosphate + Geranyl diphosphate (R01658, EC 2.5.1.1). Catalysed by farnesyl diphosphate synthase: BRPE67_BCDS14930.
2. Geranyl diphosphate + Isopentenyl diphosphate => trans,trans-Farnesyl diphosphate. Geranyl diphosphate + Isopentenyl diphosphate <=> Diphosphate + trans,trans-Farnesyl diphosphate (R02003, EC 2.5.1.10). Catalysed by farnesyl diphosphate synthase: BRPE67_BCDS14930.
3. trans,trans-Farnesyl diphosphate + Isopentenyl diphosphate => Geranylgeranyl diphosphate. Reaction R02061. No gene is listed for this step.

Further reactions
- Acetyl-CoA <=> Acetoacetyl-CoA. 2 Acetyl-CoA <=> CoA + Acetoacetyl-CoA (R00238, EC 2.3.1.9). Catalysed by acetyl-CoA C-acetyltransferase: BRPE67_ACDS15720, BRPE67_DCDS07570, BRPE67_CCDS11680, BRPE67_FCDS01720, BRPE67_ACDS12770, BRPE67_DCDS13380, BRPE67_ACDS15660, BRPE67_ACDS16550, BRPE67_ACDS00960.
- (S)-3-Hydroxy-3-methylglutaryl-CoA <=> (R)-Mevalonate. (R)-Mevalonate + CoA + 2 NAD+ <=> (S)-3-Hydroxy-3-methylglutaryl-CoA + 2 NADH + 2 H+ (R02081, EC 1.1.1.88). Catalysed by hydroxymethylglutaryl-CoA reductase: BRPE67_ACDS13490.
- trans-Anhydromevalonate 5-phosphate => Isopentenyl phosphate. trans-Anhydromevalonate 5-phosphate <=> Isopentenyl phosphate + CO2 (R12895, EC 4.1.1.126). Catalysed by flavin prenyltransferase: BRPE67_DCDS06930, BRPE67_CCDS13140, BRPE67_CCDS09100, BRPE67_ACDS24140.
- 1-Hydroxy-2-methyl-2-butenyl 4-diphosphate => Dimethylallyl diphosphate. Dimethylallyl diphosphate + 2 Oxidized ferredoxin + H2O <=> 1-Hydroxy-2-methyl-2-butenyl 4-diphosphate + 2 Reduced ferredoxin + 2 H+ (R08210, EC 1.17.7.4). Catalysed by 4-hydroxy-3-methylbut-2-en-1-yl diphosphate reductase: ispH.
- trans,trans-Farnesyl diphosphate => di-trans,poly-cis-Undecaprenyl diphosphate. trans,trans-Farnesyl diphosphate + 8 Isopentenyl diphosphate <=> di-trans,poly-cis-Undecaprenyl diphosphate + 8 Diphosphate (R06447, EC 2.5.1.31). Catalysed by undecaprenyl diphosphate synthase: BRPE67_ACDS10980.
- trans,trans-Farnesyl diphosphate => all-trans-Octaprenyl diphosphate. trans,trans-Farnesyl diphosphate + 5 Isopentenyl diphosphate <=> all-trans-Octaprenyl diphosphate + 5 Diphosphate (R09248, EC 2.5.1.90). Catalysed by octaprenyl-diphosphate synthase: BRPE67_ACDS23410.
- S-Farnesyl protein => Protein C-terminal S-farnesyl-L-cysteine. S-Farnesyl protein + H2O <=> Protein C-terminal S-farnesyl-L-cysteine + Peptide (R09845, EC 3.4.24.84). Catalysed by STE24 endopeptidase: BRPE67_ACDS20200.

This pathway is Terpenoid backbone biosynthesis - Caballeronia cordobensis.
KEGG pathway bue00900
Class: Metabolism > Metabolism of terpenoids and polyketides
